# RNA polymerase - Peptacetobacter hiranonis
KEGG pathway phx03020
Organism: Peptacetobacter hiranonis (Prokaryotes > Bacteria > Clostridia > Peptacetobacter)
Projected from a reference pathway through KEGG orthologs, so not all of it need apply to this organism.
Class: Genetic Information Processing > Transcription

Genes
* rpoB (KGNDJEFE_00058): DNA-directed RNA polymerase subunit beta [K03043; EC 2.7.7.6]
* rpoC (KGNDJEFE_00057): DNA-directed RNA polymerase subunit beta' [K03046; EC 2.7.7.6]
* rpoA (KGNDJEFE_00023): DNA-directed RNA polymerase subunit alpha [K03040; EC 2.7.7.6]
* rpoZ (KGNDJEFE_00864): DNA-directed RNA polymerase subunit omega [K03060; EC 2.7.7.6]
